Organism: Homo sapiens

Components:
CD3D (T-cell surface glycoprotein CD3 delta chain, UniProt P04234)
OSGEPL1 (tRNA N6-adenosine threonylcarbamoyltransferase, mitochondrial, UniProt Q9H4B0)

hu.MAP: huMAP3_02405.1
Evidence: machine learning method evidence used in automatic assertion (ECO:0008004)

Complex: Predicted complex CD3D-OSGEPL1
Complex Portal accession: CPX-12522